One subsystem of Gut microbiome atlas model msp_1242, a genome-scale metabolic model of Muribaculaceae bacterium sp3 (metagenomic species pangenome msp_1242): 8 reactions.
The model file names no subsystems; reactions are grouped by the subsystem or pathway that their identifiers have in BiGG, VMH, KEGG or MetaCyc, so a group may be only a fragment of its pathway.

1. UDP-N-acetylmuramoyl-L-alanyl-D-glutamyl-L-lysine:alanyl-D-alanine, EC 6.3.2.10
   ATP + Ala-Ala + UDP-N-acetylmuramoyl-L-alanyl-D-glutamyl-L-lysine → ADP + Phosphate + H+ + UDP-N-acetylmuramoyl-L-alanyl-D-glutamyl-L-lysyl-D-alanyl-D-alanine  (cytosol)

2. UDP-N-acetylmuramoyl-L-alanyl-D-glutamyl-L-lysine:alanyl-D-alanine, EC 6.3.2.10
   ATP + Ala-Ala + UDP-N-acetylmuramoyl-L-alanyl-gamma-D-glutamyl-L-lysine → ADP + Phosphate + H+ + UDPMurAc(oyl-L-Ala-D-gamma-Glu-L-Lys-D-Ala-D-Ala)  (cytosol)

3. UDPMurAc(oyl-L-Ala-D-gamma-Glu-L-Lys-D-Ala-D-Ala):undecaprenyl-, EC 2.7.8.13
   Undecaprenylphosphate + UDPMurAc(oyl-L-Ala-D-gamma-Glu-L-Lys-D-Ala-D-Ala) ⇌ UMP + MurAc(oyl-L-Ala-D-gamma-Glu-L-Lys-D-Ala-D-Ala)-diphospho- undecaprenol  (cytosol)

4. UDPMurAc(oyl-L-Ala-D-gamma-Glu-L-Lys-D-Ala-D-Ala):undecaprenyl-, EC 2.7.8.13
   Undecaprenylphosphate + UDP-N-acetylmuramoyl-L-alanyl-D-glutamyl-6-carboxy-L-lysyl-D-alanyl- D-alanine ⇌ UMP + Undecaprenyl-diphospho-N-acetylmuramoyl-L-alanyl-D-glutamyl-meso-2-6-diaminopimeloyl-D-alanyl-D-alanine  (cytosol)

5. UDP-N-acetylglucosamine-N-acetylmuramyl-(pentapeptide)pyrophosphoryl-undecaprenol N-acetylglucosamine transferase, EC 2.4.1.227
   UDP-N-acetylglucosamine + Undecaprenyl-diphospho-N-acetylmuramoyl-L-alanyl-D-glutamyl-meso-2-6-diaminopimeloyl-D-alanyl-D-alanine ⇌ UDP + Undecaprenyl-diphospho-N-acetylmuramoyl--N-acetylglucosamine-L-ala-D-glu-meso-2-6-diaminopimeloyl-D-ala-D-ala  (cytosol)

6. UDP-N-acetylglucosamine-N-acetylmuramyl-(pentapeptide)pyrophosphoryl-undecaprenol N-acetylglucosamine transferase, EC 2.4.1.227
   UDP-N-acetylglucosamine + MurAc(oyl-L-Ala-D-gamma-Glu-L-Lys-D-Ala-D-Ala)-diphospho- undecaprenol ⇌ UDP + Undecaprenyl-diphospho-N-acetylmuramoyl-(N-acetylglucosamine)-L-alanyl-gamma-D-glutamyl-L-lysyl-D-alanyl-D-alanine  (cytosol)

7. Undecaprenyl-diphospho-N-acetylmuramoyl-(N-acetylglucosamine)-, EC 6.3.1.2
   ATP + NH3 + Undecaprenyl-diphospho-N-acetylmuramoyl-(N-acetylglucosamine)-L-alanyl-gamma-D-glutamyl-L-lysyl-D-alanyl-D-alanine → ADP + Phosphate + H+ + Undecaprenyl-diphospho-N-acetylmuramoyl-(N-acetylglucosamine)-L-alanyl-D-isoglutaminyl-L-lysyl-D-alanyl-D-alanine  (cytosol)

8. Undecaprenyl-diphosphate phosphohydrolase, EC 3.6.1.27
   H2O + Bactoprenyl diphosphate → Phosphate + H+ + Undecaprenylphosphate  (cytosol)

Subsystem: Peptidoglycan biosynthesis